MapMan bin: RNA biosynthesis > transcriptional regulation > AHL transcription factor superfamily > clade-B transcription factor (AHL)
Species: Triticum turgidum
Database: MapMan bin assignment (PLAZA 5.0)
Identifier: 15.5.8.2
Parent bin: RNA biosynthesis > transcriptional regulation > AHL transcription factor superfamily

Genes assigned to this bin (22):
TRITD1Av1G125190, TRITD1Bv1G121410, TRITD2Av1G256190, TRITD2Av1G290260, TRITD2Bv1G218560, TRITD5Av1G099160, TRITD5Av1G160180, TRITD5Bv1G080660, TRITD5Bv1G081560, TRITD5Bv1G149500, TRITD6Av1G021210, TRITD6Av1G222750, TRITD6Bv1G033630, TRITD6Bv1G223070, TRITD7Av1G039660, TRITD7Av1G094110, TRITD7Av1G164850, TRITD7Av1G280720, TRITD7Bv1G013510, TRITD7Bv1G066780, TRITD7Bv1G121960, TRITD7Bv1G234410
